Organism: Cyphellophora europaea CBS 101466. Proteins placed by automatic annotation (unreviewed entries).

Member: D-xylose reductase (NADH) (EC 1.1.1.430); D-xylose reductase [NAD(P)H] (EC 1.1.1.307); D-xylose reductase (NADPH) (EC 1.1.1.431). Genes: HMPREF1541_06381 (W2RP99)
  xylitol + NAD(+) = D-xylose + NADH + H(+) [RHEA:27441]
  xylitol + NADP(+) = D-xylose + NADPH + H(+) [RHEA:27445]

Pathway: D-xylose degradation (carbohydrate metabolism) in Cyphellophora europaea CBS 101466.
